One subsystem of Path2Models BMID000000141145, a genome-scale metabolic model of Tetrahymena thermophila (strain SB210): 1 reaction and 5 genes.
The model assigns no subsystems; reactions are grouped by the KEGG pathway of their KEGG reaction, so a group may be only a fragment of its pathway. Arrows are two-way because the pipeline did not curate directions.

1. L-tyrosine:2-oxoglutarate aminotransferase, EC 2.6.1.1, 2.6.1.5, 2.6.1.57, 2.6.1.9
   2-oxoglutarate + L-tyrosine zwitterion <=> 3-(4-hydroxyphenyl)pyruvate + L-glutamate  (intracellular)
   Genes: TTHERM_00046180 or TTHERM_00554320 or TTHERM_00683360 or TTHERM_00192090 or TTHERM_01369760
   KEGG R00734

Subsystem: Novobiocin biosynthesis